LPS lipid A biosynthesis in Phenylobacterium hankyongense

Class: Bacterial outer membrane biogenesis. Proteins placed by automatic annotation (unreviewed entries).

Member: UDP-N-acetylglucosamine diphosphorylase (EC 2.7.7.23); glucosamine-1-phosphate N-acetyltransferase (EC 2.3.1.157). Genes: glmU (DJ021_14895, A0A328B0Q2)
  N-acetyl-alpha-D-glucosamine 1-phosphate + UTP + H(+) = UDP-N-acetyl-alpha-D-glucosamine + diphosphate [RHEA:13509]
  alpha-D-glucosamine 1-phosphate + acetyl-CoA = N-acetyl-alpha-D-glucosamine 1-phosphate + CoA + H(+) [RHEA:13725]
Member: UDP-3-O-(3-hydroxymyristoyl)glucosamine N-acyltransferase (EC 2.3.1.191). Genes: lpxD (DJ021_15580, A0A328B2S1)
  a UDP-3-O-[(3R)-3-hydroxyacyl]-alpha-D-glucosamine + a (3R)-hydroxyacyl-[ACP] = a UDP-2-N,3-O-bis[(3R)-3-hydroxyacyl]-alpha-D-glucosamine + holo-[ACP] + H(+) [RHEA:53836]
